Organism: Alpinimonas psychrophila. Proteins placed by automatic annotation (unreviewed entries).

Sub-pathway: IMP from 5-formamido-1-(5-phospho-D-ribosyl)imidazole-4-carboxamide
Step 1 of 1: IMP cyclohydrolase (EC 3.5.4.10); phosphoribosylaminoimidazolecarboxamide formyltransferase (EC 2.1.2.3). Genes: purH (FB555_002097, A0A7W3JVJ7)
  IMP + H2O = 5-formamido-1-(5-phospho-D-ribosyl)imidazole-4-carboxamide [RHEA:18445]
  (6R)-10-formyltetrahydrofolate + 5-amino-1-(5-phospho-beta-D-ribosyl)imidazole-4-carboxamide = 5-formamido-1-(5-phospho-D-ribosyl)imidazole-4-carboxamide + (6S)-5,6,7,8-tetrahydrofolate [RHEA:22192]

Sub-pathway: N(1)-(5-phospho-D-ribosyl)glycinamide from 5-phospho-alpha-D-ribose 1-diphosphate
Step 1 of 2: amidophosphoribosyltransferase (EC 2.4.2.14). Genes: purF (FB555_001809, A0A7W3JUV5)
  5-phospho-beta-D-ribosylamine + L-glutamate + diphosphate = 5-phospho-alpha-D-ribose 1-diphosphate + L-glutamine + H2O [RHEA:14905]
Step 2 of 2: phosphoribosylamine--glycine ligase (EC 6.3.4.13). Genes: purD (FB555_001814, A0A7W3PPX7)
  5-phospho-beta-D-ribosylamine + glycine + ATP = N(1)-(5-phospho-beta-D-ribosyl)glycinamide + ADP + phosphate + H(+) [RHEA:17453]

Sub-pathway: N(2)-formyl-N(1)-(5-phospho-D-ribosyl)glycinamide from N(1)-(5-phospho-D-ribosyl)glycinamide (10-formyl THF route)
Step 1 of 1: phosphoribosylglycinamide formyltransferase 1 (EC 2.1.2.2). Genes: purN (FB555_002096, A0A7W3PPJ5)
  N(1)-(5-phospho-beta-D-ribosyl)glycinamide + (6R)-10-formyltetrahydrofolate = N(2)-formyl-N(1)-(5-phospho-beta-D-ribosyl)glycinamide + (6S)-5,6,7,8-tetrahydrofolate + H(+) [RHEA:15053]

Sub-pathway: 5-amino-1-(5-phospho-D-ribosyl)imidazole from N(2)-formyl-N(1)-(5-phospho-D-ribosyl)glycinamide
Step 1 of 2: phosphoribosylformylglycinamidine synthase (EC 6.3.5.3). Genes: purS (FB555_001826, A0A7W3PPQ5), purL (FB555_001829, A0A7W3PPY2)
  N(2)-formyl-N(1)-(5-phospho-beta-D-ribosyl)glycinamide + L-glutamine + ATP + H2O = 2-formamido-N(1)-(5-O-phospho-beta-D-ribosyl)acetamidine + L-glutamate + ADP + phosphate + H(+) [RHEA:17129]
Step 1 of 2: phosphoribosylformylglycinamidine synthase (EC 6.3.5.3); glutaminase (EC 3.5.1.2). Genes: purQ (FB555_001827, A0A7W3PPV5)
  N(2)-formyl-N(1)-(5-phospho-beta-D-ribosyl)glycinamide + L-glutamine + ATP + H2O = 2-formamido-N(1)-(5-O-phospho-beta-D-ribosyl)acetamidine + L-glutamate + ADP + phosphate + H(+) [RHEA:17129]
  L-glutamine + H2O = L-glutamate + NH4(+) [RHEA:15889]
Step 2 of 2: phosphoribosylformylglycinamidine cyclo-ligase (EC 6.3.3.1). Genes: purM (FB555_001808, A0A7W3JV17)
  2-formamido-N(1)-(5-O-phospho-beta-D-ribosyl)acetamidine + ATP = 5-amino-1-(5-phospho-beta-D-ribosyl)imidazole + ADP + phosphate + H(+) [RHEA:23032]

Sub-pathway: 5-amino-1-(5-phospho-D-ribosyl)imidazole-4-carboxylate from 5-amino-1-(5-phospho-D-ribosyl)imidazole (N5-CAIR route)
Step 1 of 2: 5-(carboxyamino)imidazole ribonucleotide synthase (EC 6.3.4.18). Genes: purK (FB555_001283, A0A7W3JU14)
  5-amino-1-(5-phospho-beta-D-ribosyl)imidazole + hydrogencarbonate + ATP = 5-carboxyamino-1-(5-phospho-D-ribosyl)imidazole + ADP + phosphate + 2 H(+) [RHEA:19317]
Step 2 of 2: 5-(carboxyamino)imidazole ribonucleotide mutase (EC 5.4.99.18). Genes: purE (FB555_001284, A0A7W3JTW2)
  5-carboxyamino-1-(5-phospho-D-ribosyl)imidazole + H(+) = 5-amino-1-(5-phospho-D-ribosyl)imidazole-4-carboxylate [RHEA:13193]

Sub-pathway: 5-amino-1-(5-phospho-D-ribosyl)imidazole-4-carboxamide from 5-amino-1-(5-phospho-D-ribosyl)imidazole-4-carboxylate
Step 1 of 2: phosphoribosylaminoimidazolesuccinocarboxamide synthase (EC 6.3.2.6). Genes: purC (FB555_001815, A0A7W3PP98)
  5-amino-1-(5-phospho-D-ribosyl)imidazole-4-carboxylate + L-aspartate + ATP = (2S)-2-[5-amino-1-(5-phospho-beta-D-ribosyl)imidazole-4-carboxamido]succinate + ADP + phosphate + 2 H(+) [RHEA:22628]

Sub-pathway: formate from 10-formyl-5,6,7,8-tetrahydrofolate
Step 1 of 1: formyltetrahydrofolate deformylase (EC 3.5.1.10). Genes: purU (FB555_002108, A0A7W3PQ43)
  (6R)-10-formyltetrahydrofolate + H2O = (6S)-5,6,7,8-tetrahydrofolate + formate + H(+) [RHEA:19833]

Pathway: IMP biosynthesis via de novo pathway (purine metabolism) in Alpinimonas psychrophila.
